Phosphatidylglycerol biosynthesis in Puma concolor

Class: Phospholipid metabolism. Proteins placed by automatic annotation (unreviewed entries).

Sub-pathway: phosphatidylglycerol from CDP-diacylglycerol
Step 1 of 2: CDP-diacylglycerol--glycerol-3-phosphate 1-phosphatidyltransferase (EC 2.7.8.5). Genes: PGS1 (A0A6P6I8C0)
  a CDP-1,2-diacyl-sn-glycerol + sn-glycerol 3-phosphate = a 1,2-diacyl-sn-glycero-3-phospho-(1'-sn-glycero-3'-phosphate) + CMP + H(+) [RHEA:12593]
